Organism: Durio zibethinus
Source: MapMan bin assignment (PLAZA 5.0)

Genes assigned to this bin (1):
- Duzib205G0552

MapMan bin: RNA processing > mRNA silencing > miRNA pathway > DCL1-HYL1 miRNA biogenesis complex > component TOUGH
Identifier: 16.9.2.1.4
Parent bin: RNA processing > mRNA silencing > miRNA pathway > DCL1-HYL1 miRNA biogenesis complex
